# One carbon pool by folate - Mycoplasmopsis maculosa
KEGG pathway mmau00670
Organism: Mycoplasmopsis maculosa (Prokaryotes > Bacteria > Mycoplasmatota > Mycoplasmopsis)
Genes are placed on KEGG's reference pathway by orthology. The organism may not use every step.
Class: Metabolism > Metabolism of cofactors and vitamins

[C1-unit interconversion, prokaryotes (module M00140, partly present)]
(1) Tetrahydrofolate <=> 5,10-Methylenetetrahydrofolate. 5,10-Methylenetetrahydrofolate + Glycine + H2O <=> Tetrahydrofolate + L-Serine (R00945, EC 2.1.2.1). Catalysed by glycine hydroxymethyltransferase: MCYN0465 (NCTC10168_00377).
(2) 5,10-Methylenetetrahydrofolate <=> 5,10-Methenyltetrahydrofolate. 5,10-Methylenetetrahydrofolate + NADP+ <=> 5,10-Methenyltetrahydrofolate + NADPH (R01220, EC 1.5.1.5). Catalysed by methylenetetrahydrofolate dehydrogenase (NADP+) / methenyltetrahydrofolate cyclohydrolase: folD (NCTC10168_00390).
(3) 5,10-Methenyltetrahydrofolate <=> 10-Formyltetrahydrofolate. 5,10-Methenyltetrahydrofolate + H2O <=> 10-Formyltetrahydrofolate + H+ (R01655, EC 3.5.4.9). Catalysed by methylenetetrahydrofolate dehydrogenase (NADP+) / methenyltetrahydrofolate cyclohydrolase: folD.
(4) 10-Formyltetrahydrofolate <=> Tetrahydrofolate. Reaction R00943. No gene is listed for this step.

[Further reactions]
  L-Methionine => S-Adenosyl-L-methionine. Orthophosphate + Diphosphate + S-Adenosyl-L-methionine <=> ATP + L-Methionine + H2O (R00177, EC 2.5.1.6). Catalysed by S-adenosylmethionine synthetase: metK (NCTC10168_00255).
  Dihydrofolate <=> Tetrahydrofolate. Tetrahydrofolate + NAD+ <=> Dihydrofolate + NADH + H+ (R00936, EC 1.5.1.3). Catalysed by dihydrofolate reductase: folA (NCTC10168_00587).
  Dihydrofolate <=> Tetrahydrofolate. Tetrahydrofolate + NADP+ <=> Dihydrofolate + NADPH + H+ (R00939, EC 1.5.1.3). Catalysed by dihydrofolate reductase: folA.
  Folate => Tetrahydrofolate. Tetrahydrofolate + 2 NAD+ <=> Folate + 2 NADH + 2 H+ (R00937, EC 1.5.1.3). Catalysed by dihydrofolate reductase: folA.
  Folate => Tetrahydrofolate. Tetrahydrofolate + 2 NADP+ <=> Folate + 2 NADPH + 2 H+ (R00940, EC 1.5.1.3). Catalysed by dihydrofolate reductase: folA.
  Folate <=> Dihydrofolate. Dihydrofolate + NAD+ <=> Folate + NADH + H+ (R02235, EC 1.5.1.3). Catalysed by dihydrofolate reductase: folA.
  Folate <=> Dihydrofolate. Dihydrofolate + NADP+ <=> Folate + NADPH + H+ (R02236, EC 1.5.1.3). Catalysed by dihydrofolate reductase: folA.

[Other genes on the map]
  trxB_1 (NCTC10168_00067): thioredoxin reductase [K00382; EC 1.8.1.4]
  pdhC_1 (NCTC10168_00707): pyruvate dehydrogenase E2 component [K00382; EC 1.8.1.4]
